Selenocysteinyl-tRNA(Sec) biosynthesis in Candidimonas nitroreducens

Class: Aminoacyl-tRNA biosynthesis. Proteins placed by automatic annotation (unreviewed entries).

Sub-pathway: L-seryl-tRNA(Sec) from L-serine and tRNA(Sec)
Step 1 of 1: serine--tRNA ligase (EC 6.1.1.11). Genes: serS (CEY11_18005, A0A225M6N5)
  tRNA(Ser) + L-serine + ATP = L-seryl-tRNA(Ser) + AMP + diphosphate + H(+) [RHEA:12292]
  tRNA(Sec) + L-serine + ATP = L-seryl-tRNA(Sec) + AMP + diphosphate + H(+) [RHEA:42580]
